EMBL GEMs Negativibacillus massiliensis Marseille P3213: Alanine and Aspartate Metabolism
Organism: Negativibacillus massiliensis Marseille P3213
5 reactions and 6 genes.
The model file names no subsystems; reactions are grouped by the subsystem or pathway that their identifiers have in BiGG, VMH, KEGG or MetaCyc, so a group may be only a fragment of its pathway.

1. Alanine racemase, EC 5.1.1.1
   L-Alanine <-> D-Alanine  (cytosol)
   Genes: alr [WP_022131550_1]

2. Aspartate semialdehyde dehydrogenase  irreversible, EC 1.2.1.11
   4-Phospho-L-aspartate + H+ + Nicotinamide adenine dinucleotide phosphate - reduced -> L-Aspartate 4-semialdehyde + Nicotinamide adenine dinucleotide phosphate + Phosphate  (cytosol)
   Genes: asd [WP_022132879_1]

3. L-asparaginase, EC 3.5.1.38
   L-Asparagine + H2O -> L-Aspartate + Ammonium  (cytosol)
   Genes: BQ5375_RS03780 [WP_022132380_1] or WP_076918163.1

4. L-aspartase, EC 4.3.1.1
   L-Aspartate -> Fumarate + Ammonium  (cytosol)
   Genes: BQ5375_RS07095 [WP_022131842_1]

5. Aspartate transaminase, EC 2.6.1.1
   2-Oxoglutarate + L-Aspartate <-> L-Glutamate + Oxaloacetate  (cytosol)
   Genes: BQ5375_RS03110 [WP_022133415_1]

Genes: alr, asd, BQ5375_RS03780, WP_076918163.1, BQ5375_RS07095, BQ5375_RS03110